Organism: Bradyrhizobium rifense. Proteins placed by automatic annotation (unreviewed entries).

Sub-pathway: L-ectoine from L-aspartate 4-semialdehyde
Step 1 of 3: diaminobutyrate--2-oxoglutarate transaminase (EC 2.6.1.76). Genes: ectB (FXB40_25555, A0A5D3K9X6)
  L-2,4-diaminobutanoate + 2-oxoglutarate = L-aspartate 4-semialdehyde + L-glutamate [RHEA:11160]

Pathway: ectoine biosynthesis (amine and polyamine biosynthesis) in Bradyrhizobium rifense.
